L-proline degradation into L-glutamate in Pandoraea anhela

Class: Amino-acid degradation. Proteins placed by automatic annotation (unreviewed entries).

Sub-pathway: L-glutamate from L-proline
Step 2 of 2: L-glutamate gamma-semialdehyde dehydrogenase (EC 1.2.1.88); proline dehydrogenase (EC 1.5.5.2). Genes: putA (PAN31108_02225, A0A5E4UTQ0)
  L-glutamate 5-semialdehyde + NAD(+) + H2O = L-glutamate + NADH + 2 H(+) [RHEA:30235]
  L-proline + a quinone = (S)-1-pyrroline-5-carboxylate + a quinol + H(+) [RHEA:23784]
